Organism: Aspergillus calidoustus. Proteins placed by automatic annotation (unreviewed entries).

Member: phosphatidylethanolamine N-methyltransferase (EC 2.1.1.17). Genes: ASPCAL12068 (A0A0U5GB46)
  a 1,2-diacyl-sn-glycero-3-phosphoethanolamine + S-adenosyl-L-methionine = a 1,2-diacyl-sn-glycero-3-phospho-N-methylethanolamine + S-adenosyl-L-homocysteine + H(+) [RHEA:11164]
Member: phosphatidyl-N-methylethanolamine N-methyltransferase (EC 2.1.1.71). Genes: ASPCAL08738 (A0A0U5GXH5)
  a 1,2-diacyl-sn-glycero-3-phospho-N,N-dimethylethanolamine + S-adenosyl-L-methionine = a 1,2-diacyl-sn-glycero-3-phosphocholine + S-adenosyl-L-homocysteine + H(+) [RHEA:32739]
  a 1,2-diacyl-sn-glycero-3-phospho-N-methylethanolamine + S-adenosyl-L-methionine = a 1,2-diacyl-sn-glycero-3-phospho-N,N-dimethylethanolamine + S-adenosyl-L-homocysteine + H(+) [RHEA:32735]

Pathway: phosphatidylcholine biosynthesis (phospholipid metabolism) in Aspergillus calidoustus.
